Citrate cycle (TCA cycle) - Lodderomyces elongisporus
KEGG pathway lel00020
Organism: Lodderomyces elongisporus (Eukaryotes > Fungi > Ascomycetes > Pichiomycetes)
The steps and any description are KEGG's general ones. This genome's genes are matched to them by orthology.
Class: Metabolism > Carbohydrate metabolism

The citrate cycle (TCA cycle, Krebs cycle) is an important aerobic pathway for the final steps of the oxidation of carbohydrates and fatty acids. The cycle starts with acetyl-CoA, the activated form of acetate, derived from glycolysis and pyruvate oxidation for carbohydrates and from beta oxidation of fatty acids. The two-carbon acetyl group in acetyl-CoA is transferred to the four-carbon compound of oxaloacetate to form the six-carbon compound of citrate. In a series of reactions two carbons in citrate are oxidized to CO2 and the reaction pathway supplies NADH for use in the oxidative phosphorylation and other metabolic processes. The pathway also supplies important precursor metabolites including 2-oxoglutarate. At the end of the cycle the remaining four-carbon part is transformed back to oxaloacetate. According to the genome sequence data, many organisms seem to lack genes for the full cycle, but contain genes for specific segments.

Citrate cycle (TCA cycle, Krebs cycle) (module M00009, complete in this genome):
1. Acetyl-CoA + Oxaloacetate <=> Citrate. Citrate + CoA <=> Acetyl-CoA + H2O + Oxaloacetate (R00351, EC 2.3.3.1). Catalysed by citrate synthase: CIT1 (PVL30_000273).
2. Citrate <=> Isocitrate. Citrate <=> cis-Aconitate + H2O (R01325, EC 4.2.1.3). Catalysed by aconitate hydratase: ACO1 (PVL30_002585). Then: Isocitrate <=> cis-Aconitate + H2O (R01900, EC 4.2.1.3). Catalysed by aconitate hydratase: ACO1. Alternatively: Citrate <=> Isocitrate (R01324, EC 4.2.1.3). Catalysed by aconitate hydratase: ACO1.
3. Isocitrate => 2-Oxoglutarate. Isocitrate + NADP+ <=> Oxalosuccinate + NADPH + H+ (R01899, EC 1.1.1.42). Catalysed by isocitrate dehydrogenase: IDP2 (PVL30_000090), IDP1 (PVL30_000940). Then: Oxalosuccinate <=> 2-Oxoglutarate + CO2 (R00268, EC 1.1.1.42). Catalysed by isocitrate dehydrogenase: IDP2, IDP1. Alternatively: Isocitrate + NADP+ <=> 2-Oxoglutarate + CO2 + NADPH + H+ (R00267, EC 1.1.1.42). Catalysed by isocitrate dehydrogenase: IDP2, IDP1. Alternatively: Isocitrate + NAD+ <=> 2-Oxoglutarate + CO2 + NADH + H+ (R00709, EC 1.1.1.41). Catalysed by isocitrate dehydrogenase (NAD+): IDH1 (PVL30_000469), IDH2 (PVL30_001265).
4. 2-Oxoglutarate + Enzyme N6-(lipoyl)lysine => [Dihydrolipoyllysine-residue succinyltransferase] S-succinyldihydrolipoyllysine. 2-Oxoglutarate + Thiamin diphosphate <=> 3-Carboxy-1-hydroxypropyl-ThPP + CO2 (R00621, EC 1.2.4.2). Catalysed by 2-oxoglutarate dehydrogenase E1 component: KGD1 (PVL30_002041). Then: 3-Carboxy-1-hydroxypropyl-ThPP + Enzyme N6-(lipoyl)lysine <=> [Dihydrolipoyllysine-residue succinyltransferase] S-succinyldihydrolipoyllysine + Thiamin diphosphate (R03316, EC 1.2.4.2). Catalysed by 2-oxoglutarate dehydrogenase E1 component: KGD1. Alternatively: 2-Oxoglutarate + Enzyme N6-(lipoyl)lysine <=> [Dihydrolipoyllysine-residue succinyltransferase] S-succinyldihydrolipoyllysine + CO2 (R01700, EC 1.2.4.2). Catalysed by 2-oxoglutarate dehydrogenase E1 component: KGD1.
5. [Dihydrolipoyllysine-residue succinyltransferase] S-succinyldihydrolipoyllysine <=> Succinyl-CoA + Enzyme N6-(dihydrolipoyl)lysine. Succinyl-CoA + Enzyme N6-(dihydrolipoyl)lysine <=> CoA + [Dihydrolipoyllysine-residue succinyltransferase] S-succinyldihydrolipoyllysine (R02570, EC 2.3.1.61). Catalysed by 2-oxoglutarate dehydrogenase E2 component (dihydrolipoamide succinyltransferase): KGD2 (PVL30_002794).
6. Enzyme N6-(dihydrolipoyl)lysine <=> Enzyme N6-(lipoyl)lysine. Enzyme N6-(dihydrolipoyl)lysine + NAD+ <=> Enzyme N6-(lipoyl)lysine + NADH + H+ (R07618, EC 1.8.1.4). Catalysed by dihydrolipoyl dehydrogenase: LPD1 (PVL30_002650).
7. Succinyl-CoA <=> Succinate. GTP + Succinate + CoA <=> GDP + Orthophosphate + Succinyl-CoA (R00432, EC 6.2.1.4). Catalysed by succinyl-CoA synthetase alpha subunit: LSC1 (PVL30_001407); succinyl-CoA synthetase beta subunit: LSC2 (PVL30_002723). Alternatively: ITP + Succinate + CoA <=> IDP + Orthophosphate + Succinyl-CoA (R00727, EC 6.2.1.4). Catalysed by succinyl-CoA synthetase alpha subunit: LSC1; succinyl-CoA synthetase beta subunit: LSC2.
8. Succinate <=> Fumarate. Quinone + Succinate <=> Hydroquinone + Fumarate (R02164, EC 1.3.5.1). Catalysed by succinate dehydrogenase (ubiquinone) flavoprotein subunit: SDH1_1 (PVL30_001746), SDH1_3 (PVL30_004481); succinate dehydrogenase (ubiquinone) iron-sulfur subunit: SDH2 (PVL30_002772); succinate dehydrogenase (ubiquinone) cytochrome b560 subunit: SDH3 (PVL30_000895); succinate dehydrogenase (ubiquinone) membrane anchor subunit: SDH4 (PVL30_001492), PVL30_004918.
9. Fumarate <=> (S)-Malate. (S)-Malate <=> Fumarate + H2O (R01082, EC 4.2.1.2). Catalysed by fumarate hydratase, class II: FUM1_1 (PVL30_002614), FUM1_3 (PVL30_003800).
10. (S)-Malate <=> Oxaloacetate. (S)-Malate + NAD+ <=> Oxaloacetate + NADH + H+ (R00342, EC 1.1.1.37). Catalysed by malate dehydrogenase: MDH1_1 (PVL30_000455), MDH2 (PVL30_003468), MDH1_3 (PVL30_003921).

Pyruvate oxidation, pyruvate => acetyl-CoA (module M00307, complete in this genome):
1. Pyruvate + Thiamin diphosphate => 2-(alpha-Hydroxyethyl)thiamine diphosphate. Pyruvate + Thiamin diphosphate <=> 2-(alpha-Hydroxyethyl)thiamine diphosphate + CO2 (R00014, EC 1.2.4.1). Catalysed by pyruvate dehydrogenase E1 component subunit alpha: PDA1 (PVL30_004403); pyruvate dehydrogenase E1 component subunit beta: PDB1 (PVL30_004159).
2. 2-(alpha-Hydroxyethyl)thiamine diphosphate + Enzyme N6-(lipoyl)lysine <=> [Dihydrolipoyllysine-residue acetyltransferase] S-acetyldihydrolipoyllysine + Thiamin diphosphate (R03270, EC 1.2.4.1). Catalysed by pyruvate dehydrogenase E1 component subunit alpha: PDA1; pyruvate dehydrogenase E1 component subunit beta: PDB1.
3. [Dihydrolipoyllysine-residue acetyltransferase] S-acetyldihydrolipoyllysine <=> Acetyl-CoA + Enzyme N6-(dihydrolipoyl)lysine. Acetyl-CoA + Enzyme N6-(dihydrolipoyl)lysine <=> CoA + [Dihydrolipoyllysine-residue acetyltransferase] S-acetyldihydrolipoyllysine (R02569, EC 2.3.1.12). Catalysed by pyruvate dehydrogenase E2 component (dihydrolipoyllysine-residue acetyltransferase): LAT1 (PVL30_005157).
Alternative to steps 1-3: Pyruvate => Acetyl-CoA. Pyruvate + CoA + NAD+ <=> Acetyl-CoA + CO2 + NADH + H+ (R00209, EC 1.2.1.104). Catalysed by pyruvate dehydrogenase E1 component subunit alpha: PDA1; pyruvate dehydrogenase E1 component subunit beta: PDB1; dihydrolipoyl dehydrogenase: LPD1; pyruvate dehydrogenase E2 component (dihydrolipoyllysine-residue acetyltransferase): LAT1.
4. Enzyme N6-(dihydrolipoyl)lysine <=> Enzyme N6-(lipoyl)lysine. Reaction R07618 (LPD1), as in step 6 of module M00009.

Further reactions:
Oxaloacetate => Phosphoenolpyruvate. ATP + Oxaloacetate <=> ADP + Phosphoenolpyruvate + CO2 (R00341, EC 4.1.1.49). Catalysed by phosphoenolpyruvate carboxykinase (ATP): PCK1 (PVL30_000053).
Pyruvate => Oxaloacetate. ATP + Pyruvate + HCO3- <=> ADP + Orthophosphate + Oxaloacetate (R00344, EC 6.4.1.1). Catalysed by pyruvate carboxylase: PYC1 (PVL30_004151).

Compounds on the reference map, across all species:
Pyruvate; Acetyl-CoA; 2-Oxoglutarate; Oxaloacetate; Succinate; Thiamin diphosphate; Phosphoenolpyruvate; Succinyl-CoA; Fumarate; (S)-Malate; Citrate; Isocitrate; cis-Aconitate; 2-(alpha-Hydroxyethyl)thiamine diphosphate; Oxalosuccinate; 3-Carboxy-1-hydroxypropyl-ThPP; Enzyme N6-(lipoyl)lysine; Enzyme N6-(dihydrolipoyl)lysine; [Dihydrolipoyllysine-residue succinyltransferase] S-succinyldihydrolipoyllysine; [Dihydrolipoyllysine-residue acetyltransferase] S-acetyldihydrolipoyllysine

Modules complete in this genome:
Citrate cycle, first carbon oxidation, oxaloacetate => 2-oxoglutarate (M00010)
Citrate cycle, second carbon oxidation, 2-oxoglutarate => oxaloacetate (M00011)
Gluconeogenesis, oxaloacetate => fructose-6P (M00003)
Citrate cycle (TCA cycle, Krebs cycle) (M00009)
Pyruvate oxidation, pyruvate => acetyl-CoA (M00307)

Related pathways:
Glycolysis / Gluconeogenesis; Ascorbate and aldarate metabolism; Fatty acid biosynthesis; Fatty acid elongation; Fatty acid degradation; Oxidative phosphorylation; Arginine biosynthesis; Alanine, aspartate and glutamate metabolism; Valine, leucine and isoleucine degradation; Tyrosine metabolism; D-Amino acid metabolism; Glyoxylate and dicarboxylate metabolism
